A KEGG organism pathway
Organism: Burkholderia thailandensis E254 (Prokaryotes > Bacteria > Betaproteobacteria > Burkholderia)
Derived from the reference map by orthology, which does not show that the pathway is active here.

[Reaction sequence 1]
Step 1: Pyruvate => (S)-2-Acetolactate. (S)-2-Acetolactate + CO2 <=> 2 Pyruvate (R00226, EC 2.2.1.6). Catalysed by acetolactate synthase I/II/III large subunit: ilvB (BTN_2057), BTN_3429, BTN_4397, BTN_5277, BTN_935; acetolactate synthase I/III small subunit: ilvN (BTN_2058).
Step 2: (S)-2-Acetolactate <=> 3-Hydroxy-3-methyl-2-oxobutanoic acid (R05071, EC 1.1.1.86). Catalysed by ketol-acid reductoisomerase: ilvC (BTN_2059), BTN_4500.
Step 3: 3-Hydroxy-3-methyl-2-oxobutanoic acid <=> (R)-2,3-Dihydroxy-3-methylbutanoate. (R)-2,3-Dihydroxy-3-methylbutanoate + NADP+ <=> 3-Hydroxy-3-methyl-2-oxobutanoic acid + NADPH + H+ (R04440, EC 1.1.1.86). Catalysed by ketol-acid reductoisomerase: ilvC, BTN_4500.
* Alternative to steps 2-3: (S)-2-Acetolactate => (R)-2,3-Dihydroxy-3-methylbutanoate. (R)-2,3-Dihydroxy-3-methylbutanoate + NADP+ <=> (S)-2-Acetolactate + NADPH + H+ (R04439, EC 1.1.1.86). Catalysed by ketol-acid reductoisomerase: ilvC, BTN_4500.
Step 4: (R)-2,3-Dihydroxy-3-methylbutanoate => 3-Methyl-2-oxobutanoic acid. (R)-2,3-Dihydroxy-3-methylbutanoate <=> 3-Methyl-2-oxobutanoic acid + H2O (R04441, EC 4.2.1.9). Catalysed by dihydroxy-acid dehydratase: ilvD (BTN_1838).
Step 5: 3-Methyl-2-oxobutanoic acid => L-Valine. L-Valine + 2-Oxoglutarate <=> 3-Methyl-2-oxobutanoic acid + L-Glutamate (R01214, EC 2.6.1.42). Catalysed by branched-chain amino acid aminotransferase: ilvE (BTN_1668), ilvE (BTN_5349).
Step 6: New starting compound: 2-Oxobutanoate => (S)-2-Aceto-2-hydroxybutanoate. Pyruvate + 2-Oxobutanoate <=> (S)-2-Aceto-2-hydroxybutanoate + CO2 (R08648, EC 2.2.1.6). Catalysed by acetolactate synthase I/II/III large subunit: ilvB, BTN_3429, BTN_4397, BTN_5277, BTN_935; acetolactate synthase I/III small subunit: ilvN.
Step 7: (S)-2-Aceto-2-hydroxybutanoate <=> (R)-3-Hydroxy-3-methyl-2-oxopentanoate (R05069, EC 1.1.1.86). Catalysed by ketol-acid reductoisomerase: ilvC, BTN_4500.
Step 8: (R)-3-Hydroxy-3-methyl-2-oxopentanoate <=> (R)-2,3-Dihydroxy-3-methylpentanoate. (R)-2,3-Dihydroxy-3-methylpentanoate + NADP+ <=> (R)-3-Hydroxy-3-methyl-2-oxopentanoate + NADPH + H+ (R05068, EC 1.1.1.86). Catalysed by ketol-acid reductoisomerase: ilvC, BTN_4500.
Step 9: (R)-2,3-Dihydroxy-3-methylpentanoate => (S)-3-Methyl-2-oxopentanoic acid. (R)-2,3-Dihydroxy-3-methylpentanoate <=> (S)-3-Methyl-2-oxopentanoic acid + H2O (R05070, EC 4.2.1.9). Catalysed by dihydroxy-acid dehydratase: ilvD.
Step 10: (S)-3-Methyl-2-oxopentanoic acid => L-Isoleucine. L-Isoleucine + 2-Oxoglutarate <=> (S)-3-Methyl-2-oxopentanoic acid + L-Glutamate (R02199, EC 2.6.1.42). Catalysed by branched-chain amino acid aminotransferase: ilvE.

[Reaction sequence 2]
Step 1: 3-Methyl-2-oxobutanoic acid + Acetyl-CoA => alpha-Isopropylmalate. alpha-Isopropylmalate + CoA <=> Acetyl-CoA + 3-Methyl-2-oxobutanoic acid + H2O (R01213, EC 2.3.3.13). Catalysed by 2-isopropylmalate synthase: leuA (BTN_1472), leuA (BTN_2062).
Step 2: alpha-Isopropylmalate <=> (2R,3S)-3-Isopropylmalate. alpha-Isopropylmalate <=> 2-Isopropylmaleate + H2O (R03968, EC 4.2.1.33). Catalysed by 3-isopropylmalate/(R)-2-methylmalate dehydratase large subunit: leuC (BTN_5450); 3-isopropylmalate/(R)-2-methylmalate dehydratase small subunit: leuD (BTN_5452). Then: (2R,3S)-3-Isopropylmalate <=> 2-Isopropylmaleate + H2O (R04001, EC 4.2.1.33). Catalysed by 3-isopropylmalate/(R)-2-methylmalate dehydratase large subunit: leuC; 3-isopropylmalate/(R)-2-methylmalate dehydratase small subunit: leuD.
Step 3: (2R,3S)-3-Isopropylmalate => 4-Methyl-2-oxopentanoate. (2R,3S)-3-Isopropylmalate + NAD+ <=> (2S)-2-Isopropyl-3-oxosuccinate + NADH + H+ (R04426, EC 1.1.1.85). Catalysed by 3-isopropylmalate dehydrogenase: leuB (BTN_5453). Then: 4-Methyl-2-oxopentanoate + CO2 <=> (2S)-2-Isopropyl-3-oxosuccinate (R01652). Non-enzymatic.

[Reaction sequence 3 (genes listed for only part of it)]
Step 1: Pyruvate => (R)-2-Methylmalate. Reaction R07399. No gene is listed for this step.
Step 2: (R)-2-Methylmalate => 2-Methylmaleate. (R)-2-Methylmalate <=> 2-Methylmaleate + H2O (R03896, EC 4.2.1.35). Catalysed by 3-isopropylmalate/(R)-2-methylmalate dehydratase large subunit: leuC; 3-isopropylmalate/(R)-2-methylmalate dehydratase small subunit: leuD.
Step 3: 2-Methylmaleate => D-erythro-3-Methylmalate. 2-Methylmaleate + H2O <=> D-erythro-3-Methylmalate (R03898, EC 4.2.1.35). Catalysed by 3-isopropylmalate/(R)-2-methylmalate dehydratase large subunit: leuC; 3-isopropylmalate/(R)-2-methylmalate dehydratase small subunit: leuD.
Step 4: D-erythro-3-Methylmalate => 2-Oxobutanoate. 2-Oxobutanoate + CO2 + NADH + H+ <=> D-erythro-3-Methylmalate + NAD+ (R00994, EC 1.1.1.85). Catalysed by 3-isopropylmalate dehydrogenase: leuB.

[Further reactions]
* L-Threonine => 2-Oxobutanoate. L-Threonine <=> 2-Oxobutanoate + Ammonia (R00996, EC 4.3.1.19). Catalysed by threonine dehydratase: ilvA (BTN_1562), psdht (BTN_2999), ilvA (BTN_3788).
* 3-Methyl-2-oxobutanoic acid <=> L-Valine. L-Valine + Pyruvate <=> 3-Methyl-2-oxobutanoic acid + L-Alanine (R01215, EC 2.6.1.66). Catalysed by alanine-synthesizing transaminase: BTN_2893.
* L-Leucine <=> 4-Methyl-2-oxopentanoate. L-Leucine + 2-Oxoglutarate <=> 4-Methyl-2-oxopentanoate + L-Glutamate (R01090, EC 2.6.1.42). Catalysed by branched-chain amino acid aminotransferase: ilvE.

The pathway described above: Valine, leucine and isoleucine biosynthesis - Burkholderia thailandensis E254
KEGG pathway bthe00290
Class: Metabolism > Amino acid metabolism

[Modules complete in this genome]
* Valine/isoleucine biosynthesis, pyruvate => valine / 2-oxobutanoate => isoleucine (M00019)
* Isoleucine biosynthesis, threonine => 2-oxobutanoate => isoleucine (M00570)
* Leucine biosynthesis, 2-oxoisovalerate => 2-oxoisocaproate (M00432)
